O-Antigen nucleotide sugar biosynthesis - Lactococcus petauri
KEGG pathway lpet00541
Organism: Lactococcus petauri (Prokaryotes > Bacteria > Bacilli > Lactococcus)
Derived from the reference map by orthology, which does not show that the pathway is active here.
Only part of this genome's gene assignments is listed here.
Class: Metabolism > Glycan biosynthesis and metabolism

[dTDP-L-Rha biosynthesis, Glc-1P => dTDP-L-Rha (module M00793, complete in this genome)]
Step 1: D-Glucose 1-phosphate => dTDP-glucose. dTTP + D-Glucose 1-phosphate <=> Diphosphate + dTDP-glucose (R02328, EC 2.7.7.24). Catalysed by glucose-1-phosphate thymidylyltransferase: rfbA (lgb_00118).
Step 2: dTDP-glucose => dTDP-4-oxo-6-deoxy-D-glucose. dTDP-glucose <=> dTDP-4-oxo-6-deoxy-D-glucose + H2O (R06513, EC 4.2.1.46). Catalysed by dTDP-glucose 4,6-dehydratase: rmlB (lgb_00121).
Step 3: dTDP-4-oxo-6-deoxy-D-glucose <=> dTDP-4-dehydro-beta-L-rhamnose (R06514, EC 5.1.3.13). Catalysed by dTDP-4-dehydrorhamnose 3,5-epimerase: rfbC (lgb_00119).
Step 4: dTDP-4-dehydro-beta-L-rhamnose => dTDP-L-rhamnose. dTDP-L-rhamnose + NADP+ <=> dTDP-4-dehydro-beta-L-rhamnose + NADPH + H+ (R02777, EC 1.1.1.133). Catalysed by dTDP-4-dehydrorhamnose reductase: rmlD_1 (lgb_00122), rmlD_2 (lgb_00174).

[Further reactions]
  UDP-N-acetyl-alpha-D-glucosamine <=> UDP-N-acetyl-D-mannosamine (R00420, EC 5.1.3.14). Catalysed by UDP-N-acetylglucosamine 2-epimerase (non-hydrolysing): mnaA_1 (lgb_01475), mnaA_2 (lgb_01612).
  D-Glucose 1-phosphate <=> UDP-glucose. UTP + D-Glucose 1-phosphate <=> Diphosphate + UDP-glucose (R00289, EC 2.7.7.9). Catalysed by UTP--glucose-1-phosphate uridylyltransferase: gtaB (lgb_00635).
  N-Acetyl-alpha-D-glucosamine 1-phosphate => UDP-N-acetyl-alpha-D-glucosamine. UTP + N-Acetyl-alpha-D-glucosamine 1-phosphate <=> Diphosphate + UDP-N-acetyl-alpha-D-glucosamine (R00416, EC 2.7.7.23). Catalysed by bifunctional UDP-N-acetylglucosamine pyrophosphorylase / glucosamine-1-phosphate N-acetyltransferase: glmU (lgb_01696).

[Modules complete in this genome]
  dTDP-L-Rha biosynthesis, Glc-1P => dTDP-L-Rha (M00793)
